A KEGG organism pathway
Organism: Capricornis sumatraensis (Sumatran serow) (Eukaryotes > Animals > Mammals > Artiodactyla)
The steps and any description are KEGG's general ones. This genome's genes are matched to them by orthology.

[Interactions and regulation (reference wiring, genes placed by orthology)]
- RXFP1 binds GNAO1, GNAS/138091473 [GNAS] and GNAI3/GNAI1/GNAI2.
- GNAO1 inhibits ADCY5.
- GNAO1 binds GNB1 group (GNB1, GNB2, GNB5, GNG3, GNG4, GNG5, GNG7, GNG8, GNG10, GNG11, GNG12, GNG14, GNG13, GNGT1, GNGT2).
- ADCY5 activates 3',5'-Cyclic AMP.
- 3',5'-Cyclic AMP activates PRKACB/PRKACA.
- PRKACB/PRKACA activates CREB1 group (CREB1, ATF2, ATF4, CREB3L4, CREB3L2, CREB3, CREB3L3, CREB3L1, CREB5, ATF6B) and NFKBIA by phosphorylation.
- CREB1 group induces expression of VEGFA group (VEGFA, VEGFB, VEGFD, VEGFC).
- NFKBIA dissociates from NFKB1/RELA.
- NFKB1/RELA induces expression of VEGFA group, NOS2 and MMP2.
- GNB1 group activates PIK3CB group (PIK3CB, PIK3CA, PIK3CD, PIK3R3, PIK3R2, PIK3R1).
- PIK3CB group activates Phosphatidylinositol-3,4,5-trisphosphate.
- PIK3CB group indirectly activates RAF1.
- Phosphatidylinositol-3,4,5-trisphosphate activates AKT3/AKT1/AKT2 and PRKCZ.
- PRKCZ indirectly activates ADCY5.
- AKT3/AKT1/AKT2 activates NOS3 by phosphorylation.
- NOS3 activates Nitric oxide.
- Nitric oxide indirectly induces expression of MMP1, MMP2 and MMP13.
- Nitric oxide inhibits SMAD2.
- SMAD2 induces expression of ACTA2 and COL1A2 group (COL1A2, COL1A1, COL3A1, COL4A6, COL4A5, COL4A3, COL4A4, COL4A1, COL4A2).
- RAF1 activates MAP2K1/MAP2K2 by phosphorylation.
- MAP2K1/MAP2K2 activates MAPK3/MAPK1 by phosphorylation.
- MAPK3/MAPK1 indirectly induces expression of VEGFA group, MMP2 and NOS1.
- GNAS/138091473 [GNAS] activates ADCY5.
- GNAS/138091473 [GNAS] binds GNB1 group.
- GNAI3/GNAI1/GNAI2 binds GNB1 group.
- MMP2 activates EDN1.
- NOS1 activates Nitric oxide.
- NOS2 activates Nitric oxide.
- TGFB1 activates the complex of TGFBR1 + TGFBR2.
- The complex of TGFBR1 + TGFBR2 activates SMAD2.
- GNAO1 inhibits ADCY1 group (ADCY1, ADCY2, ADCY3, ADCY4, ADCY5, ADCY6, ADCY7, ADCY8, ADCY9).
- ADCY1 group activates 3',5'-Cyclic AMP.
- GNAS/138091473 [GNAS] activates ADCY1 group.
- RLN3 activates RXFP3/138094971 [RXFP3].
- RXFP3/138094971 [RXFP3] binds GNAO1, GNAI3/GNAI1/GNAI2 and ARRB2/ARRB1.
- RXFP3/138094971 [RXFP3] indirectly activates EGFR.
- GNB1 group activates PLCB2 group (PLCB2, PLCB3, PLCB1, PLCB4).
- PLCB2 group indirectly activates PRKCA.
- PRKCA indirectly activates NFKBIA.
- PRKCA activates MAP2K4/MAP2K7 and HRAS/KRAS/NRAS.
- HRAS/KRAS/NRAS activates RAF1.
- MAPK3/MAPK1 activates JUN/FOS.
- MAP2K4/MAP2K7 activates MAPK14 group (MAPK14, MAPK13, MAPK11, MAPK12) and MAPK10/MAPK9/MAPK8 by phosphorylation.
- MAPK10/MAPK9/MAPK8 activates JUN/FOS by phosphorylation.
- MAPK14 group activates JUN/FOS by phosphorylation.
- PIK3CB group activates SRC.
- SRC activates SHC1 group (SHC1, SHC2, SHC3, SHC4).
- SHC1 group activates SOS2/SOS1.
- SOS2/SOS1 activates HRAS/KRAS/NRAS.
- GNAI3/GNAI1/GNAI2 inhibits ADCY1 group.
- EGFR activates GRB2.
- GRB2 activates SHC1 group.
- GNA15 activates PLCB2 group.
- PLCB2 group activates D-myo-Inositol 1,4,5-trisphosphate and Diacylglycerol.

[Genes]
- PIK3CB (138077632): phosphatidylinositol-4,5-bisphosphate 3-kinase catalytic subunit alpha/beta/delta [K00922; EC 2.7.1.153]
- PIK3CA (138078664): phosphatidylinositol-4,5-bisphosphate 3-kinase catalytic subunit alpha/beta/delta [K00922; EC 2.7.1.153]
- PIK3CD (138090579): phosphatidylinositol-4,5-bisphosphate 3-kinase catalytic subunit alpha/beta/delta [K00922; EC 2.7.1.153]
- MMP1 (138092400): matrix metalloproteinase-1 (interstitial collagenase) [K01388; EC 3.4.24.7]
- MMP2 (138096689): matrix metalloproteinase-2 (gelatinase A) [K01398; EC 3.4.24.24]
- NFKB1 (138082416): nuclear factor NF-kappa-B p105 subunit [K02580]
- PIK3R3 (138072990): phosphoinositide-3-kinase regulatory subunit alpha/beta/delta [K02649]
- PIK3R2 (138085299): phosphoinositide-3-kinase regulatory subunit alpha/beta/delta [K02649]
- PIK3R1 (138094606): phosphoinositide-3-kinase regulatory subunit alpha/beta/delta [K02649]
- PRKCA (138084383): classical protein kinase C alpha type [K02677; EC 2.7.11.13]
- HRAS (138083238): GTPase HRas [K02833]
- SOS2 (138072822): son of sevenless [K03099]
- SOS1 (138073149): son of sevenless [K03099]
- RXFP1 (138094161): relaxin family peptide receptor 1 [K04306]
- PRKACB (138071678): protein kinase A [K04345; EC 2.7.11.11]
- PRKACA (138085928): protein kinase A [K04345; EC 2.7.11.11]
- GNG12 (138072746): guanine nucleotide-binding protein G(I)/G(S)/G(O) subunit gamma-12 [K04347]
- GNG14 (138086535): guanine nucleotide-binding protein G(I)/G(S)/G(O) subunit gamma-12 [K04347]
- EGFR (138087135): epidermal growth factor receptor [K04361; EC 2.7.10.1]
- GRB2 (138083143): growth factor receptor-bound protein 2 [K04364]
- RAF1 (138087579): RAF proto-oncogene serine/threonine-protein kinase [K04366; EC 2.7.11.1]
- MAP2K1 (138071502): mitogen-activated protein kinase kinase 1 [K04368; EC 2.7.12.2]
- MAP2K2 (138085478): mitogen-activated protein kinase kinase 2 [K04369; EC 2.7.12.2]
- MAPK3 (138075362): mitogen-activated protein kinase 1/3 [K04371; EC 2.7.11.24]
- MAPK1 (138093481): mitogen-activated protein kinase 1/3 [K04371; EC 2.7.11.24]
- ATF4 (138078201): cyclic AMP-dependent transcription factor ATF-4 [K04374]
- FOS (138072770): proto-oncogene protein c-fos [K04379]
- TGFBR2 (138087635): TGF-beta receptor type-2 [K04388; EC 2.7.11.30]
- MAP2K4 (138083165): mitogen-activated protein kinase kinase 4 [K04430; EC 2.7.12.2]
- MAP2K7 (138085139): mitogen-activated protein kinase kinase 7 [K04431; EC 2.7.12.2]
- ARRB2 (138084303): beta-arrestin [K04439]
- ARRB1 (138093223): beta-arrestin [K04439]
- MAPK10 (138081771): mitogen-activated protein kinase 8/9/10 (c-Jun N-terminal kinase) [K04440; EC 2.7.11.24]
- MAPK9 (138085763): mitogen-activated protein kinase 8/9/10 (c-Jun N-terminal kinase) [K04440; EC 2.7.11.24]
- MAPK8 (138087827): mitogen-activated protein kinase 8/9/10 (c-Jun N-terminal kinase) [K04440; EC 2.7.11.24]
- MAPK14 (138069551): p38 MAP kinase [K04441; EC 2.7.11.24]
- MAPK13 (138069798): p38 MAP kinase [K04441; EC 2.7.11.24]
- MAPK11 (138077601): p38 MAP kinase [K04441; EC 2.7.11.24]
- MAPK12 (138078430): p38 MAP kinase [K04441; EC 2.7.11.24]
- JUN (138072648): transcription factor AP-1 [K04448]
- ATF2 (138077037): cyclic AMP-dependent transcription factor ATF-2 [K04450]
- AKT3 (138090166): RAC serine/threonine-protein kinase [K04456; EC 2.7.11.1]
- AKT1 (138095368): RAC serine/threonine-protein kinase [K04456; EC 2.7.11.1]
- AKT2 (138095815): RAC serine/threonine-protein kinase [K04456; EC 2.7.11.1]
- SMAD2 (138097666): mothers against decapentaplegic homolog 2 [K04500]
- GNAO1 (138097169): guanine nucleotide-binding protein G(o) subunit alpha [K04534]
- GNB1 (138090851): guanine nucleotide-binding protein G(I)/G(S)/G(T) subunit beta-1 [K04536]
- GNB2 (138075633): guanine nucleotide-binding protein G(I)/G(S)/G(T) subunit beta-2 [K04537]
- GNB5 (138072712): guanine nucleotide-binding protein subunit beta-5 [K04539]
- GNG3 (138084443): guanine nucleotide-binding protein G(I)/G(S)/G(O) subunit gamma-3 [K04540]
- GNG4 (138087619): guanine nucleotide-binding protein G(I)/G(S)/G(O) subunit gamma-4 [K04541]
- GNG5 (138073295): guanine nucleotide-binding protein G(I)/G(S)/G(O) subunit gamma-5 [K04542]
- GNG7 (138086419): guanine nucleotide-binding protein G(I)/G(S)/G(O) subunit gamma-7 [K04543]
- GNG8 (138097153): guanine nucleotide-binding protein G(I)/G(S)/G(O) subunit gamma-8 [K04544]
- GNG10 (138080834): guanine nucleotide-binding protein G(I)/G(S)/G(O) subunit gamma-10 [K04545]
- GNG11 (138079971): guanine nucleotide-binding protein G(I)/G(S)/G(O) subunit gamma-11 [K04546]
- GNG13 (138077111): guanine nucleotide-binding protein G(I)/G(S)/G(O) subunit gamma-13 [K04547]
- GNGT1 (138080145): guanine nucleotide-binding protein G(T) subunit gamma-T1 [K04548]
- GNGT2 (138084030): guanine nucleotide-binding protein G(I)/G(S)/G(O) subunit gamma-T2 [K04549]
- GNAI3 (138073185): guanine nucleotide-binding protein G(i) subunit alpha [K04630]
- GNAI1 (138080483): guanine nucleotide-binding protein G(i) subunit alpha [K04630]
- GNAI2 (138087294): guanine nucleotide-binding protein G(i) subunit alpha [K04630]
- GNAS (138091471): guanine nucleotide-binding protein G(s) subunit alpha [K04632]
- 138091473: guanine nucleotide-binding protein G(s) subunit alpha [K04632]
- GNA15 (138085725): guanine nucleotide-binding protein subunit alpha-15 [K04637]
- TGFBR1 (138081173): TGF-beta receptor type-1 [K04674; EC 2.7.11.30]
- NFKBIA (138095131): NF-kappa-B inhibitor alpha [K04734]
- RELA (138083029): transcription factor p65 [K04735]
- VEGFA (138069266): vascular endothelial growth factor A [K05448]
- VEGFD (138071450): vascular endothelial growth factor C/D [K05449]
- VEGFC (138078289): vascular endothelial growth factor C/D [K05449]
- SRC (138091867): tyrosine-protein kinase Src [K05704; EC 2.7.10.2]
- PLCB2 (138074402): phosphatidylinositol phospholipase C, beta [K05858; EC 3.1.4.11]
- PLCB3 (138082666): phosphatidylinositol phospholipase C, beta [K05858; EC 3.1.4.11]
- PLCB1 (138091567): phosphatidylinositol phospholipase C, beta [K05858; EC 3.1.4.11]
- PLCB4 (138091774): phosphatidylinositol phospholipase C, beta [K05858; EC 3.1.4.11]
- CREB1 (138076473): cyclic AMP-responsive element-binding protein 1 [K05870]
- COL1A2 (138080402): collagen type I alpha [K06236]
- COL1A1 (138083374): collagen type I alpha [K06236]
- COL4A6 (138071118): collagen type IV alpha [K06237]
- COL4A5 (138072038): collagen type IV alpha [K06237]
- COL4A3 (138075613): collagen type IV alpha [K06237]
- COL4A4 (138077026): collagen type IV alpha [K06237]
- COL4A1 (138088977): collagen type IV alpha [K06237]
- COL4A2 (138089130): collagen type IV alpha [K06237]
- SHC1 (138074137): SHC-transforming protein 1 [K06279]
- KRAS (138079170): GTPase KRas [K07827]
- NRAS (138070578): GTPase NRas [K07828]
- MMP13 (138092510): matrix metalloproteinase-13 (collagenase 3) [K07994; EC 3.4.24.-]
- ADCY1 (138080288): adenylate cyclase 1 [K08041; EC 4.6.1.1]
- ADCY2 (138094475): adenylate cyclase 2 [K08042; EC 4.6.1.1]
- ADCY3 (138072909): adenylate cyclase 3 [K08043; EC 4.6.1.1]
- ADCY4 (138072361): adenylate cyclase 4 [K08044; EC 4.6.1.1]
- ADCY5 (138086099): adenylate cyclase 5 [K08045; EC 4.6.1.1]
- ADCY6 (138079008): adenylate cyclase 6 [K08046; EC 4.6.1.1]
- ADCY7 (138096291): adenylate cyclase 7 [K08047; EC 4.6.1.1]
- ADCY8 (138088430): adenylate cyclase 8 [K08048; EC 4.6.1.1]
- ADCY9 (138076827): adenylate cyclase 9 [K08049; EC 4.6.1.1]
- RXFP3 (138094448): relaxin family peptide receptor 3 [K08397]
- 138094971: relaxin family peptide receptor 3 [K08397]
- CREB5 (138079945): cyclic AMP-responsive element-binding protein 5 [K09047]
- CREB3L4 (138074071): cyclic AMP-responsive element-binding protein 3 [K09048]
- CREB3L2 (138080153): cyclic AMP-responsive element-binding protein 3 [K09048]
- CREB3 (138081377): cyclic AMP-responsive element-binding protein 3 [K09048]
- CREB3L3 (138085766): cyclic AMP-responsive element-binding protein 3 [K09048]
- CREB3L1 (138092475): cyclic AMP-responsive element-binding protein 3 [K09048]
- ATF6B (138069706): cyclic AMP-dependent transcription factor ATF-6 beta [K09049]
- ACTA2 (138070441): actin, aortic smooth muscle [K12313]
- NOS1 (138093560): nitric-oxide synthase, brain [K13240; EC 1.14.13.39]
- NOS2 (138082743): nitric-oxide synthase, inducible [K13241; EC 1.14.13.39]
- NOS3 (138079957): nitric-oxide synthase, endothelial [K13242; EC 1.14.13.39]
- TGFB1 (138095833): (RefSeq) transforming growth factor beta-1 proprotein isoform X1 [K13375]
- EDN1 (138069740): endothelin-1 [K16366]
- VEGFB (138084199): vascular endothelial growth factor B [K16858]
- SHC2 (138085991): SHC-transforming protein 2 [K17447]
- SHC3 (138081300): SHC-transforming protein 3 [K17448]
- SHC4 (138073913): SHC-transforming protein 4 [K17449]
- PRKCZ (138090355): atypical protein kinase C zeta type [K18952; EC 2.7.11.13]
- COL3A1 (138076024): collagen type III alpha [K19720]
- INSL3 (138086558): insulin-like 3 [K21999]
- RLN3 (138085583): relaxin 3 [K22000]
- INSL5 (138071150): insulin-like 5 [K22001]

The pathway described above: Relaxin signaling pathway - Capricornis sumatraensis (Sumatran serow)
KEGG pathway csum04926
Class: Organismal Systems > Endocrine system
